Histidine metabolism in Oceanisphaera profunda SM1222
Subsystem of EMBL GEMs Oceanisphaera profunda SM1222, a genome-scale metabolic model of Oceanisphaera profunda SM1222. It holds 15 reactions and 13 genes.
The model file names no subsystems; reactions are grouped by the subsystem or pathway that their identifiers have in BiGG, VMH, KEGG or MetaCyc, so a group may be only a fragment of its pathway.

reaction | equation | compartment | EC | gene rule | PMID
ALLTAHr: Allantoate amidinohydrolase  reversible | Allantoate + H2O <=> (-)-Ureidoglycolate + Urea | cytosol | 3.5.3.4 | - | -
PRPPS: Phosphoribosylpyrophosphate synthetase | ATP + Alpha-D-Ribose 5-phosphate <=> AMP + H+ + 5-Phospho-alpha-D-ribose 1-diphosphate | cytosol | 2.7.6.1 | WP_087037687.1 | -
ATPPRT: ATP phosphoribosyltransferase | ATP + 5-Phospho-alpha-D-ribose 1-diphosphate => Diphosphate + 1-(5-Phosphoribosyl)-ATP | cytosol | 2.4.2.17 | WP_087034346.1 | -
PRATPP: Phosphoribosyl-ATP pyrophosphatase | H2O + 1-(5-Phosphoribosyl)-ATP => H+ + Diphosphate + 1-(5-Phosphoribosyl)-AMP | cytosol | 3.6.1.31 | WP_087034353.1 | -
PRAMPC: Phosphoribosyl-AMP cyclohydrolase | H2O + 1-(5-Phosphoribosyl)-AMP => 1-(5-Phosphoribosyl)-5-[(5-phosphoribosylamino)methylideneamino]imidazole-4-carboxamide | cytosol | 3.5.4.19 | WP_087034353.1 | -
PRMICI: 1-(5-phosphoribosyl)-5-[(5-phosphoribosylamino)methylideneamino)imidazole-4-carboxamide isomerase | 1-(5-Phosphoribosyl)-5-[(5-phosphoribosylamino)methylideneamino]imidazole-4-carboxamide <=> 5-[(5-phospho-1-deoxyribulos-1-ylamino)methylideneamino]-1-(5-phosphoribosyl)imidazole-4-carboxamide | cytosol | 5.3.1.16 | WP_087034350.1 | -
IG3PS: Imidazole-glycerol-3-phosphate synthase | L-Glutamine + 5-[(5-phospho-1-deoxyribulos-1-ylamino)methylideneamino]-1-(5-phosphoribosyl)imidazole-4-carboxamide => 5-Amino-1-(5-Phospho-D-ribosyl)imidazole-4-carboxamide + D-erythro-1-(Imidazol-4-yl)glycerol 3-phosphate + L-Glutamate + H+ | cytosol | 4.1.3.- | WP_087038542.1 and WP_087038543.1 | -
IGPDH: Imidazoleglycerol-phosphate dehydratase | D-erythro-1-(Imidazol-4-yl)glycerol 3-phosphate => H2O + 3-(Imidazol-4-yl)-2-oxopropyl phosphate | cytosol | 4.2.1.19 | WP_087034349.1 | -
HSTPT: Histidinol-phosphate transaminase | L-Glutamate + 3-(Imidazol-4-yl)-2-oxopropyl phosphate => 2-Oxoglutarate + L-Histidinol phosphate | cytosol | 2.6.1.9 | WP_087034348.1 | -
HISTP: Histidinol-phosphatase | H2O + L-Histidinol phosphate => L-Histidinol + Phosphate | cytosol | 3.1.3.15 | WP_087034349.1 | -
HISTD: Histidinol dehydrogenase | H2O + L-Histidinol + 2 NAD+ => 3 H+ + L-Histidine + 2 NADH | cytosol | 1.1.1.23 | WP_087034347.1 | -
HISDr: Histidase r | L-Histidine => Ammonium + Urocanate | cytosol | 4.3.1.3 | WP_087035358.1 | -
URCN: Urocanase | H2O + Urocanate => 4-Imidazolone-5-propanoate | cytosol | 4.2.1.49 | WP_087035356.1 | -
IZPN: Imidazolonepropionase | H2O + 4-Imidazolone-5-propanoate => H+ + N-Formimidoyl-L-glutamate | cytosol | 3.5.2.7 | WP_087035352.1 | -
FGLU: Formimidoylglutamase | H+ + H2O + N-Formimidoyl-L-glutamate => L-Glutamate + Formamide | cytosol | 3.5.3.8 | WP_087035354.1 | -